Organism: Cuneatibacter caecimuris. Proteins placed by automatic annotation (unreviewed entries).

Member: fructose-bisphosphatase (EC 3.1.3.11). Genes: fbp (EV209_0697, A0A4Q7PQH3)
  beta-D-fructose 1,6-bisphosphate + H2O = beta-D-fructose 6-phosphate + phosphate [RHEA:11064]
Member: glucose-6-phosphate isomerase (EC 5.3.1.9). Genes: pgi (EV209_1748, A0A4Q7PK47)
  alpha-D-glucose 6-phosphate = beta-D-fructose 6-phosphate [RHEA:11816]
Member: triose-phosphate isomerase (EC 5.3.1.1). Genes: tpiA (EV209_1404, A0A4Q7PKY3)
  D-glyceraldehyde 3-phosphate = dihydroxyacetone phosphate [RHEA:18585]
Member: phosphoenolpyruvate carboxykinase (ATP) (EC 4.1.1.49). Genes: EV209_2434 (A0A4Q7P3T2)
  oxaloacetate + ATP = phosphoenolpyruvate + ADP + CO2 [RHEA:18617]
Member: L-serine ammonia-lyase (EC 4.3.1.17). Genes: EV209_2667 (A0A4Q7NZL4)
  L-serine = pyruvate + NH4(+) [RHEA:19169]

Pathway: gluconeogenesis (carbohydrate biosynthesis) in Cuneatibacter caecimuris.
